Coenzyme F420 biosynthesis in Nocardia flavorosea

Class: Cofactor biosynthesis. Proteins placed by automatic annotation (unreviewed entries).

Member: 2-phospho-L-lactate transferase (EC 2.7.8.28). Genes: fbiA (HGA15_04200, A0A846Y727)
  enolpyruvoyl-2-diphospho-5'-guanosine + 7,8-didemethyl-8-hydroxy-5-deazariboflavin = dehydro coenzyme F420-0 + GMP + H(+) [RHEA:27510]
Member: phosphoenolpyruvate guanylyltransferase (EC 2.7.7.105). Genes: cofC (HGA15_25955, A0A846YQ64)
  phosphoenolpyruvate + GTP + H(+) = enolpyruvoyl-2-diphospho-5'-guanosine + diphosphate [RHEA:30519]
Member: coenzyme F420-1:gamma-L-glutamate ligase (EC 6.3.2.34); coenzyme F420-0:L-glutamate ligase (EC 6.3.2.31); dehydro coenzyme F420 reductase (EC 1.3.8.17). Genes: fbiB (HGA15_04195, A0A846YA49)
  oxidized coenzyme F420-1 + GTP + L-glutamate = oxidized coenzyme F420-2 + GDP + phosphate + H(+) [RHEA:30523]
  oxidized coenzyme F420-0 + GTP + L-glutamate = oxidized coenzyme F420-1 + GDP + phosphate + H(+) [RHEA:30555]
  oxidized coenzyme F420-0 + FMN + H(+) = dehydro coenzyme F420-0 + FMNH2 [RHEA:60360]
